A KEGG organism pathway
Organism: Arcobacter ellisii (Prokaryotes > Bacteria > Campylobacterota > Arcobacter)
Projected from a reference pathway through KEGG orthologs, so not all of it need apply to this organism.

Interactions and regulation (reference wiring, genes placed by orthology)
- Key: -> activation, -| inhibition, => induced expression, =| repressed expression, --- binding, -+- dissociation, ..> indirect effect, -/- lost interaction, ... state change.
- Vancomycin is linked to phoR (relation type not given)

Genes
- phoR (AELL_0215): two-component system sensor histidine kinase [K18345; EC 2.7.13.3]
- ddlA (AELL_0893): D-alanine--D-alanine ligase [K01921; EC 6.3.2.4]
- alr (AELL_0933): alanine racemase [K01775; EC 5.1.1.1]
- murF (AELL_0895): D-alanyl-D-alanine-adding enzyme [K01929; EC 6.3.2.10]
- mraY (AELL_2473): phospho-N-acetylmuramoyl-pentapeptide transferase [K01000; EC 2.7.8.13]
- murG (AELL_2483): N-acetylglucosaminyl transferase [K02563; EC 2.4.1.227]

This pathway is Vancomycin resistance - Arcobacter ellisii.
KEGG pathway aell01502
Class: Human Diseases > Drug resistance: antimicrobial

Vancomycin (VCM) is a glycopeptide antibiotic agent that inhibits the synthesis of peptidolgycan in the production of bacterial cell walls. It is active in most Gram-positive bacteria and acts by binding to the D-Ala-D-Ala C-terminus of pentapeptide, thus blocking the addition of subunits to the peptidoglycan backbone. The resistance to VCM was first described among enterococci in the late 1980s in Europe. Subsequently, vancomycin-resistant enteococci (VRE) have been observed in many countries. The genes encoding resistance are carried on plasmids that can tranfer themselves from cell to cell and on tranponsons that can jump from plamids to the chromosome. Up to now, at least six resistance operon types are characterized, namely VanA, VanB, VanC, VanD, VanE and VanG. The VanA and VanB operons are detected on plasmids or in the chromosome, whereas the rest are found in the chromosome. In addition, Streptomyces, which is non-pathogenic, non-glycopeptide-producing actinomycete, also shows high-level resistance to VCM. In Streptomyces, novel genes (vanK and vanJ) are characterized with no counterparts found in the resistance clusters of pathogenic bacteria. The expression of vancomycin resistance pathway is induced by the VanS-VanR two component system, and D-Ala-D-Lac or D-Ala-D-Ser dipsipeptides are formed in place of D-Ala-D-Ala dipeptide. Thus, VCM cannot bind to pentadepsipeptide[D-Lac] or pentadepsipeptide[D-Ser]. The D-Ala-D-Lac variation shows high levels of resistance to VCM, especially in VanA type, wheras the D-Ala-D-Ser variation shows low levels of resistance. The modified pepidoglycan can interact with cross-linking enzymes (PBPs), thus cell wall is successfully formed.
